A KEGG organism pathway
Organism: Bacillus zhangzhouensis (Prokaryotes > Bacteria > Bacilli > Bacillus)
The steps and any description are KEGG's general ones. This genome's genes are matched to them by orthology.
Only part of this genome's gene assignments is listed here.

## Genes
ligA (NF868_02905): NAD-dependent DNA ligase LigA [K01972; EC 6.5.1.2]
dnaB (NF868_16820): replicative DNA helicase [K02314; EC 5.6.2.3]
dnaG (NF868_10275): DNA primase [K02316; EC 2.7.7.101]
polA (NF868_11940): DNA polymerase I [K02335; EC 2.7.7.7]
dnaE (NF868_12010): DNA polymerase III subunit alpha [K02337; EC 2.7.7.7]
dnaN (NF868_00010): DNA polymerase III subunit beta [K02338; EC 2.7.7.7]
holA (NF868_10450): DNA polymerase III subunit delta [K02340; EC 2.7.7.7]
holB (NF868_00225): DNA polymerase III subunit delta' [K02341; EC 2.7.7.7]
dnaX (NF868_00140): DNA polymerase III subunit gamma/tau [K02343; EC 2.7.7.7]
ssbA (NF868_16930): single-strand DNA-binding protein [K03111]
NF868_08710: ribonuclease H family protein [K03469; EC 3.1.26.4]
NF868_08720: reverse transcriptase-like protein [K03469; EC 3.1.26.4]
NF868_07045: ribonuclease HII [K03470; EC 3.1.26.4]
rnhC (NF868_11785): ribonuclease HIII [K03471; EC 3.1.26.4]
NF868_07310: PolC-type DNA polymerase III [K03763; EC 2.7.7.7]

The pathway described above: DNA replication - Bacillus zhangzhouensis
KEGG pathway bzh03030
Class: Genetic Information Processing > Replication and repair
